Organism: Solanum tuberosum
Source: MapMan bin assignment (Mercator4 v7, UniTato)

Genes assigned to this bin (1):
- Soltu.DM.02G017960

MapMan bin: Cell division > cell cycle organisation > sister chromatid separation > cohesin establishment > cohesin cofactor *(WAPL)
Identifier: 12.2.5.3.1
Parent bin: Cell division > cell cycle organisation > sister chromatid separation > cohesin establishment
